# Protein modification > protein folding and quality control > N-glycan-dependent machinery

Organism: Cyanidioschyzon merolae
Source: MapMan bin assignment (Mercator4 X4, Ensembl Plants 39)

Protein modification > protein folding and quality control > N-glycan-dependent machinery > CNX-CRT cycle (1):
- CYME_CMI213C (calnexin)

Identifier: 18.13.1
Parent bin: Protein modification > protein folding and quality control
Child terms with annotated genes: Protein modification > protein folding and quality control > N-glycan-dependent machinery > CNX-CRT cycle (1)
